Organism: Hordeum vulgare

Inferred computationally, by protein orthology, from the curated rice pathway; names of forms and residue numbers follow that pathway's proteins.

Steps, following the curated links (steps without a link are placed after those that make their inputs):

1. Glycine hydroxymethyltransferase II
Equation: 5,10-methylene-THF + Gly + H2O => L-Ser + THF
Compartment: cytosol
Where:
  5,10-methylene-THF = (6R)-5,10-methylenetetrahydrofolic acid
  Gly = glycine zwitterion
  L-Ser = L-serine zwitterion
  THF = (6S)-5,6,7,8-tetrahydrofolate(2-)
Follows, from another pathway: dihydrofolate reductase

2. Formate--tetrahydrofolate ligase
Equation: THF + ATP + HCOOH => ADP + Pi + 10-formyl-THF
Compartment: cytosol
Catalyst: LOC123398418, formate-tetrahydrofolate ligase activity (EC 6.3.4.3)
Where:
  HCOOH = formate
  10-formyl-THF = 10-formyltetrahydrofolate(2-)
Follows, from another pathway: Glycine hydroxymethyltransferase
Leads to: step 3

3. an N10-formyl-tetrahydrofolate+L-glutamate+ATP->an N10-formyl-tetrahydrofolate+ADP+phosphate
Equation: an N10-formyl-tetrahydrofolate + L-Glu + ATP => an N10-formyl-tetrahydrofolate + ADP + Pi
Compartment: cytosol
Catalyst: tetrahydrofolate synthase, tetrahydrofolylpolyglutamate synthase activity (EC 6.3.2.17)
Where:
  L-Glu = L-glutamate(1-)
  tetrahydrofolate synthase = any of LOC123433374, LOC123450035, LOC123438230

4. folylpolyglutamate synthetase
Equation: ATP + a tetrahydrofolate polyglutamate + L-Glu => ADP + Pi + a tetrahydrofolate polyglutamate
Compartment: cytosol
Catalyst: tetrahydrofolate synthase, tetrahydrofolylpolyglutamate synthase activity (EC 6.3.2.17)
Follows, from another pathway: Glycine hydroxymethyltransferase; dihydrofolate reductase

5. a 5,10-methylene-tetrahydrofolate+L-glutamate+ATP->a 5,10-methylene-tetrahydrofolate+phosphate+ADP
Equation: 5,10-methylenetetrahydrofolate(2-) + L-Glu + ATP => 5,10-methylenetetrahydrofolate(2-) + Pi + ADP
Compartment: cytosol
Catalyst: tetrahydrofolate synthase, tetrahydrofolylpolyglutamate synthase activity (EC 6.3.2.17)
Where:
  5,10-methylenetetrahydrofolate(2-) = (6R)-5,10-methylenetetrahydrofolate(2-)
Follows, from another pathway: Glycine hydroxymethyltransferase

Participating genes (4): LOC123398418, LOC123433374, LOC123438230, LOC123450035

Pathway: Folate polyglutamylation I
Plant Reactome R-HVU-1119617; GO: tetrahydrofolylpolyglutamate biosynthetic process (GO:0046901)

Parent pathway: Cofactor biosyntheses